A KEGG organism pathway
Organism: Psychromonas ingrahamii (Prokaryotes > Bacteria > other Gammaproteobacteria > Psychromonas)
Projected from a reference pathway through KEGG orthologs, so not all of it need apply to this organism.

[Reactions]
  3-Oxo-OPC8-CoA => OPC6-CoA. OPC6-CoA + Acetyl-CoA <=> CoA + 3-Oxo-OPC8-CoA (R07891, EC 2.3.1.16). Catalysed by acetyl-CoA acyltransferase: Ping_2605.
  3-Oxo-OPC6-CoA => OPC4-CoA. OPC4-CoA + Acetyl-CoA <=> CoA + 3-Oxo-OPC6-CoA (R07895, EC 2.3.1.16). Catalysed by acetyl-CoA acyltransferase: Ping_2605.
  3-Oxo-OPC4-CoA => (+)-7-Isojasmonic acid CoA. (+)-7-Isojasmonic acid CoA + Acetyl-CoA <=> CoA + 3-Oxo-OPC4-CoA (R07899, EC 2.3.1.16). Catalysed by acetyl-CoA acyltransferase: Ping_2605.
  Phosphatidylcholine => (9Z,12Z,15Z)-Octadecatrienoic acid. Phosphatidylcholine + H2O <=> 1-Acyl-sn-glycero-3-phosphocholine + (9Z,12Z,15Z)-Octadecatrienoic acid (R07859, EC 3.1.1.4). Catalysed by phospholipase A1/A2: Ping_3493.
  Phosphatidylcholine => (9Z,12Z,15Z)-Octadecatrienoic acid. Phosphatidylcholine + H2O <=> 2-Acyl-sn-glycero-3-phosphocholine + (9Z,12Z,15Z)-Octadecatrienoic acid (R07860, EC 3.1.1.32). Catalysed by phospholipase A1/A2: Ping_3493.

Name of this pathway: alpha-Linolenic acid metabolism - Psychromonas ingrahamii
KEGG pathway pin00592
Class: Metabolism > Lipid metabolism
